Aminoacyl-tRNA synthetases in Trichocoleus desertorum NBK24

Genome GCF_030409055.1 (Cyanobacteriota); 23 of 26 orthologous groups present.

- AlaS, Alanyl-tRNA synthetase (COG0013; EC 6.1.1.7): PH595_RS16030 (WP_290222101.1, 876 aa)
  tRNA(Ala) + L-alanine + ATP = L-alanyl-tRNA(Ala) + AMP + diphosphate
- AsnS, Aspartyl/asparaginyl-tRNA synthetase (COG0017; EC 6.1.1.22): PH595_RS07945 (WP_290228456.1, 463 aa)
  tRNA(Asn) + L-asparagine + ATP = L-asparaginyl-tRNA(Asn) + AMP + diphosphate + H(+)
- ArgS, Arginyl-tRNA synthetase (COG0018; EC 6.1.1.19): PH595_RS11950 (WP_290228335.1, 588 aa), PH595_RS20555 (WP_290223697.1, 295 aa)
  tRNA(Arg) + L-arginine + ATP = L-arginyl-tRNA(Arg) + AMP + diphosphate
- AspS, Aspartyl-tRNA synthetase (COG0173; EC 6.1.1.12): PH595_RS10655 (WP_290228096.1, 599 aa)
  tRNA(Asp) + L-aspartate + ATP = L-aspartyl-tRNA(Asp) + AMP + diphosphate
- CysS, Cysteinyl-tRNA synthetase (COG0215; EC 6.1.1.16): PH595_RS13525 (WP_290221417.1, 506 aa)
  tRNA(Cys) + L-cysteine + ATP = L-cysteinyl-tRNA(Cys) + AMP + diphosphate
- GatA, Asp-tRNAAsn/Glu-tRNAGln amidotransferase A subunit or related amidase (COG0154; EC 6.3.5.7): PH595_RS06410 (WP_290227190.1, 467 aa), PH595_RS07885 (WP_290227505.1, 475 aa), PH595_RS21100 (WP_290223897.1, 486 aa)
  L-glutamyl-tRNA(Gln) + L-glutamine + ATP + H2O = L-glutaminyl-tRNA(Gln) + L-glutamate + ADP + phosphate + H(+)
- GatB, Asp-tRNAAsn/Glu-tRNAGln amidotransferase B subunit (COG0064): PH595_RS17905 (WP_290222777.1, 494 aa)
- GatC, Asp-tRNAAsn/Glu-tRNAGln amidotransferase C subunit (COG0721): PH595_RS22690 (WP_290224425.1, 96 aa)
- GlyS, Glycyl-tRNA synthetase beta subunit (COG0751; EC 6.1.1.14): PH595_RS06630 (WP_290227234.1, 725 aa)
  tRNA(Gly) + glycine + ATP = glycyl-tRNA(Gly) + AMP + diphosphate
- GlyQ, Glycyl-tRNA synthetase alpha subunit (COG0752; EC 6.1.1.14): PH595_RS21485 (WP_290223994.1, 295 aa)
  tRNA(Gly) + glycine + ATP = glycyl-tRNA(Gly) + AMP + diphosphate
- HisS, Histidyl-tRNA synthetase (COG0124; EC 6.1.1.21): PH595_RS03020 (WP_290226419.1, 434 aa)
  tRNA(His) + L-histidine + ATP = L-histidyl-tRNA(His) + AMP + diphosphate + H(+)
- IleS, Isoleucyl-tRNA synthetase (COG0060; EC 6.1.1.5): PH595_RS02400 (WP_315870954.1, 961 aa)
  tRNA(Ile) + L-isoleucine + ATP = L-isoleucyl-tRNA(Ile) + AMP + diphosphate
- LeuS, Leucyl-tRNA synthetase (COG0495; EC 6.1.1.4): PH595_RS21040 (WP_290223876.1, 854 aa)
  tRNA(Leu) + L-leucine + ATP = L-leucyl-tRNA(Leu) + AMP + diphosphate
- LysU, Lysyl-tRNA synthetase (class II) (COG1190; EC 6.1.1.6): PH595_RS01680 (WP_290225910.1, 580 aa)
  tRNA(Lys) + L-lysine + ATP = L-lysyl-tRNA(Lys) + AMP + diphosphate
- MetG, Methionyl-tRNA synthetase (COG0143; EC 6.1.1.10): PH595_RS18560 (WP_290223012.1, 532 aa)
  tRNA(Met) + L-methionine + ATP = L-methionyl-tRNA(Met) + AMP + diphosphate
- PheS, Phenylalanyl-tRNA synthetase alpha subunit (COG0016; EC 6.1.1.20): PH595_RS19860 (WP_290223459.1, 333 aa)
  tRNA(Phe) + L-phenylalanine + ATP = L-phenylalanyl-tRNA(Phe) + AMP + diphosphate + H(+)
- PheT, Phenylalanyl-tRNA synthetase beta subunit (COG0072; EC 6.1.1.20): PH595_RS05900 (WP_290227071.1, 810 aa)
  tRNA(Phe) + L-phenylalanine + ATP = L-phenylalanyl-tRNA(Phe) + AMP + diphosphate + H(+)
- ProS, Prolyl-tRNA synthetase (COG0442; EC 6.1.1.15): PH595_RS11685 (WP_290228291.1, 601 aa)
  tRNA(Pro) + L-proline + ATP = L-prolyl-tRNA(Pro) + AMP + diphosphate
- SerS, Seryl-tRNA synthetase (COG0172; EC 6.1.1.11): PH595_RS02530 (WP_290226232.1, 426 aa)
  (1) tRNA(Ser) + L-serine + ATP = L-seryl-tRNA(Ser) + AMP + diphosphate + H(+). (2) tRNA(Sec) + L-serine + ATP = L-seryl-tRNA(Sec) + AMP + diphosphate + H(+)
- TrpS, Tryptophanyl-tRNA synthetase (COG0180; EC 6.1.1.2): PH595_RS17830 (WP_290222751.1, 336 aa)
  tRNA(Trp) + L-tryptophan + ATP = L-tryptophyl-tRNA(Trp) + AMP + diphosphate + H(+)
- TyrS, Tyrosyl-tRNA synthetase (COG0162; EC 6.1.1.1): PH595_RS23325 (WP_290224665.1, 410 aa)
  tRNA(Tyr) + L-tyrosine + ATP = L-tyrosyl-tRNA(Tyr) + AMP + diphosphate + H(+)
- ThrS, Threonyl-tRNA synthetase (COG0441; EC 6.1.1.3): PH595_RS15130 (WP_315870909.1, 612 aa)
  tRNA(Thr) + L-threonine + ATP = L-threonyl-tRNA(Thr) + AMP + diphosphate + H(+)
- ValS, Valyl-tRNA synthetase (COG0525; EC 6.1.1.9): PH595_RS23135 (WP_290224591.1, 907 aa)
  tRNA(Val) + L-valine + ATP = L-valyl-tRNA(Val) + AMP + diphosphate
Not found in this genome: GRS1 (COG0423), LysS (COG1384), SepRS (COG2024)
